A KEGG organism pathway
Organism: Corynebacterium fournieri (Prokaryotes > Bacteria > Actinomycetota > Corynebacterium)
The steps and any description are KEGG's general ones. This genome's genes are matched to them by orthology.

Reaction sequence 1:
Step 1: UDP => dUDP. dUDP + Thioredoxin disulfide + H2O <=> Thioredoxin + UDP (R02018, EC 1.17.4.1). Catalysed by ribonucleoside-diphosphate reductase alpha chain: nrdE2 (CFOUR_09015); ribonucleoside-diphosphate reductase beta chain: nrdF2 (CFOUR_09005).
Step 2: dUDP <=> dUTP. ATP + dUDP <=> ADP + dUTP (R02331, EC 2.7.4.6). Catalysed by nucleoside-diphosphate kinase: ndk (CFOUR_08640).
Step 3: dUTP => dUMP. dUTP + H2O <=> dUMP + Diphosphate (R02100, EC 3.6.1.23). Catalysed by dUTP diphosphatase: dut (CFOUR_06545).
Step 4: dUMP => dTMP. dUMP + 5,10-Methylenetetrahydrofolate <=> Dihydrofolate + dTMP (R02101, EC 2.1.1.45). Catalysed by thymidylate synthase: thyA (CFOUR_03205). Alternatively: 5,10-Methylenetetrahydrofolate + dUMP + NADPH + H+ <=> Tetrahydrofolate + dTMP + NADP+ (R06613, EC 2.1.1.148). Catalysed by thymidylate synthase (FAD): thyX (CFOUR_06860).
Step 5: dTMP => dTDP. ATP + dTMP <=> ADP + dTDP (R02094, EC 2.7.4.9). Catalysed by dTMP kinase: tmk (CFOUR_02555).
Step 6: dTDP <=> dTTP. ATP + dTDP <=> ADP + dTTP (R02093, EC 2.7.4.6). Catalysed by nucleoside-diphosphate kinase: ndk.

Reaction sequence 2:
Step 1: ADP => dADP. dADP + Thioredoxin disulfide + H2O <=> Thioredoxin + ADP (R02017, EC 1.17.4.1). Catalysed by ribonucleoside-diphosphate reductase alpha chain: nrdE2; ribonucleoside-diphosphate reductase beta chain: nrdF2.
Step 2: dADP => dATP. ATP + dADP <=> ADP + dATP (R01137, EC 2.7.4.6). Catalysed by nucleoside-diphosphate kinase: ndk.
Step 3: New starting compound: GDP => dGDP. dGDP + Thioredoxin disulfide + H2O <=> GDP + Thioredoxin (R02019, EC 1.17.4.1). Catalysed by ribonucleoside-diphosphate reductase alpha chain: nrdE2; ribonucleoside-diphosphate reductase beta chain: nrdF2.
Step 4: dGDP => dGTP. ATP + dGDP <=> ADP + dGTP (R01857, EC 2.7.4.6). Catalysed by nucleoside-diphosphate kinase: ndk.
Step 5: New starting compound: CDP => dCDP. dCDP + Thioredoxin disulfide + H2O <=> Thioredoxin + CDP (R02024, EC 1.17.4.1). Catalysed by ribonucleoside-diphosphate reductase alpha chain: nrdE2; ribonucleoside-diphosphate reductase beta chain: nrdF2.
Step 6: dCDP <=> dCTP. ATP + dCDP <=> ADP + dCTP (R02326, EC 2.7.4.6). Catalysed by nucleoside-diphosphate kinase: ndk.
Step 7: New starting compound: UDP => dUDP. Reaction R02018 (nrdE2, nrdF2), as in step 1 of reaction sequence 1.
Step 8: dUDP <=> dUTP. Reaction R02331 (ndk), as in step 2 of reaction sequence 1.

Reaction sequence 3:
Step 1: L-Glutamine => Carbamoyl phosphate. 2 ATP + L-Glutamine + HCO3- + H2O <=> 2 ADP + Orthophosphate + L-Glutamate + Carbamoyl phosphate (R00575, EC 6.3.5.5). Catalysed by carbamoyl-phosphate synthase large subunit: carB (CFOUR_06220); carbamoyl-phosphate synthase small subunit: carA1 (CFOUR_06225).
Step 2: Carbamoyl phosphate => N-Carbamoyl-L-aspartate. Carbamoyl phosphate + L-Aspartate <=> Orthophosphate + N-Carbamoyl-L-aspartate (R01397, EC 2.1.3.2). Catalysed by aspartate carbamoyltransferase catalytic subunit: pyrB (CFOUR_06235).
Step 3: N-Carbamoyl-L-aspartate <=> (S)-Dihydroorotate. (S)-Dihydroorotate + H2O <=> N-Carbamoyl-L-aspartate (R01993, EC 3.5.2.3). Catalysed by dihydroorotase: pyrC (CFOUR_06230).
Step 4: (S)-Dihydroorotate <=> Orotate. (S)-Dihydroorotate + Quinone <=> Orotate + Hydroquinone (R01868, EC 1.3.5.2). Catalysed by dihydroorotate dehydrogenase: pyrD (CFOUR_05855).
Step 5: Orotate + 5-Phospho-alpha-D-ribose 1-diphosphate <=> Orotidine 5'-phosphate. Orotidine 5'-phosphate + Diphosphate <=> Orotate + 5-Phospho-alpha-D-ribose 1-diphosphate (R01870, EC 2.4.2.10). Catalysed by orotate phosphoribosyltransferase: pyrE (CFOUR_09880).
Step 6: Orotidine 5'-phosphate => UMP. Orotidine 5'-phosphate <=> UMP + CO2 (R00965, EC 4.1.1.23). Catalysed by orotidine-5'-phosphate decarboxylase: CFOUR_06215.

Reaction sequence 4 (genes listed for only part of it):
Step 1: UMP <=> UDP. ATP + UMP <=> ADP + UDP (R00158, EC 2.7.4.22). Catalysed by uridylate kinase: pyrH (CFOUR_07105).
Step 2: UDP <=> UTP. ATP + UDP <=> ADP + UTP (R00156, EC 2.7.4.6). Catalysed by nucleoside-diphosphate kinase: ndk.
Step 3: UTP => CTP. Reaction R00571 or R00573. No gene is listed for this step.
Step 4: CTP <=> CDP. ATP + CDP <=> ADP + CTP (R00570, EC 2.7.4.6). Catalysed by nucleoside-diphosphate kinase: ndk.

Further reactions:
- 3-Ureidopropionate => beta-Alanine. 3-Ureidopropionate + H2O <=> beta-Alanine + CO2 + Ammonia (R00905, EC 3.5.1.6). Catalysed by beta-ureidopropionase / N-carbamoyl-L-amino-acid hydrolase: CFOUR_11000.
- (R)-3-Ureidoisobutyrate => (R)-3-Amino-2-methylpropanoate. (R)-3-Ureidoisobutyrate + H2O <=> (R)-3-Amino-2-methylpropanoate + CO2 + Ammonia (R04666, EC 3.5.1.6). Catalysed by beta-ureidopropionase / N-carbamoyl-L-amino-acid hydrolase: CFOUR_11000.
- Uracil => UMP. UMP + Diphosphate <=> Uracil + 5-Phospho-alpha-D-ribose 1-diphosphate (R00966, EC 2.4.2.9). Catalysed by uracil phosphoribosyltransferase: upp (CFOUR_02320); pyrimidine operon attenuation protein / uracil phosphoribosyltransferase: pyrR (CFOUR_06240).
- UMP => Uridine. UMP + H2O <=> Uridine + Orthophosphate (R00963, EC 3.1.3.5). Catalysed by 5'-nucleotidase: yhcR1 (CFOUR_04115), yhcR2 (CFOUR_06370); 5'-nucleotidase: nagD (CFOUR_07965).
- Uridine => Uracil. Uridine + H2O <=> Uracil + D-Ribose (R01080, EC 3.2.2.3). Catalysed by inosine/uridine nucleosidase: rihB (CFOUR_07995).
- dUMP => dUDP. ATP + dUMP <=> ADP + dUDP (R02098, EC 2.7.4.9). Catalysed by dTMP kinase: tmk.
- dUMP => Deoxyuridine. dUMP + H2O <=> Deoxyuridine + Orthophosphate (R02102, EC 3.1.3.5). Catalysed by 5'-nucleotidase: yhcR1, yhcR2; 5'-nucleotidase: nagD.
- dTMP => Thymidine. dTMP + H2O <=> Thymidine + Orthophosphate (R01569, EC 3.1.3.5). Catalysed by 5'-nucleotidase: yhcR1, yhcR2; 5'-nucleotidase: nagD.
- dTTP => dTMP. dTTP + H2O <=> dTMP + Diphosphate (R11323, EC 3.6.1.-). Catalysed by nucleoside triphosphate pyrophosphatase: yceF (CFOUR_02420).
- UTP => UMP. UTP + H2O <=> UMP + Diphosphate (R00662, EC 3.6.1.-). Catalysed by nucleoside triphosphate pyrophosphatase: yceF.
- CTP => CMP. CTP + H2O <=> CMP + Diphosphate (R00515, EC 3.6.1.-). Catalysed by nucleoside triphosphate pyrophosphatase: yceF.
- CMP => Cytidine. CMP + H2O <=> Cytidine + Orthophosphate (R00511, EC 3.1.3.5). Catalysed by 5'-nucleotidase: yhcR1, yhcR2; 5'-nucleotidase: nagD.
- CMP <=> CDP. ATP + CMP <=> ADP + CDP (R00512, EC 2.7.4.25). Catalysed by CMP/dCMP kinase: cmk (CFOUR_05540).
- dCMP => Deoxycytidine. dCMP + H2O <=> Deoxycytidine + Orthophosphate (R01664, EC 3.1.3.5). Catalysed by 5'-nucleotidase: yhcR1, yhcR2; 5'-nucleotidase: nagD.
- dCMP <=> dCDP. ATP + dCMP <=> ADP + dCDP (R01665, EC 2.7.4.25). Catalysed by CMP/dCMP kinase: cmk.
- 2'-Deoxy-5-hydroxymethylcytidine-5'-diphosphate => 2'-Deoxy-5-hydroxymethylcytidine-5'-triphosphate. 2'-Deoxy-5-hydroxymethylcytidine-5'-diphosphate + ATP <=> 2'-Deoxy-5-hydroxymethylcytidine-5'-triphosphate + ADP (R00139, EC 2.7.4.6). Catalysed by nucleoside-diphosphate kinase: ndk.
- dCTP => dUTP. dCTP + H2O <=> dUTP + Ammonia (R02325, EC 3.5.4.13). Catalysed by dCTP deaminase: dcd (CFOUR_10125).

Name of this pathway: Pyrimidine metabolism - Corynebacterium fournieri
KEGG pathway cfou00240
Class: Metabolism > Nucleotide metabolism

Modules complete in this genome:
- Deoxyribonucleotide biosynthesis, ADP/GDP/CDP/UDP => dATP/dGTP/dCTP/dUTP (M00053)
- Pyrimidine deoxyribonucleotide biosynthesis, UDP => dTTP (M00938)
